Pathway: One carbon pool by folate - Pediococcus inopinatus
KEGG pathway pio00670
Organism: Pediococcus inopinatus (Prokaryotes > Bacteria > Bacilli > Pediococcus)
Derived from the reference map by orthology, which does not show that the pathway is active here.
Only part of this genome's gene assignments is listed here.
Class: Metabolism > Metabolism of cofactors and vitamins

Reactions
- Tetrahydrofolate <=> 5,10-Methylenetetrahydrofolate. 5,10-Methylenetetrahydrofolate + Glycine + H2O <=> Tetrahydrofolate + L-Serine (R00945, EC 2.1.2.1). Catalysed by glycine hydroxymethyltransferase: glyA (PI20285_06520).
